L-methionine biosynthesis via de novo pathway in Brevibacterium iodinum ATCC 49514

Class: Amino-acid biosynthesis. Proteins placed by automatic annotation (unreviewed entries).

Sub-pathway: L-homoserine from L-aspartate
Step 1 of 3: aspartate kinase (EC 2.7.2.4). Genes: BI49514_02941 (A0A2H1KDG9)
  L-aspartate + ATP = 4-phospho-L-aspartate + ADP [RHEA:23776]
Step 2 of 3: aspartate-semialdehyde dehydrogenase (EC 1.2.1.11). Genes: asd (BI49514_02940, A0A2H1KDP9)
  L-aspartate 4-semialdehyde + phosphate + NADP(+) = 4-phospho-L-aspartate + NADPH + H(+) [RHEA:24284]
Step 3 of 3: homoserine dehydrogenase (EC 1.1.1.3). Genes: BI49514_01398 (A0A2H1IX98)
  L-homoserine + NAD(+) = L-aspartate 4-semialdehyde + NADH + H(+) [RHEA:15757]
  L-homoserine + NADP(+) = L-aspartate 4-semialdehyde + NADPH + H(+) [RHEA:15761]

Sub-pathway: O-acetyl-L-homoserine from L-homoserine
Step 1 of 1: homoserine O-acetyltransferase (EC 2.3.1.31). Genes: metXA (BI49514_00638, A0A2H1I4A0)
  L-homoserine + acetyl-CoA = O-acetyl-L-homoserine + CoA [RHEA:13701]
